Organism: Gallus gallus

Inferred computationally, by protein orthology, from the curated human pathway; names of forms and residue numbers follow that pathway's proteins.

Steps (the source gives no order):

Reaction 1: HSD11B2,HSD11B1 dimer oxidise CORT to COR
CORT + NADP+ -> NADPH + H+ + COR
Compartment: cytosol
Enzyme or catalyst: HSD11B2, HSD11B1 dimer [endoplasmic reticulum membrane], 11-beta-hydroxysteroid dehydrogenase (NAD+) activity
Where:
  CORT = cortisol
  COR = cortisone
  HSD11B2, HSD11B1 dimer = any of HSD11B1 dimer, HSD11B2
  HSD11B1 dimer = complex of 2 HSD11B1A
Evidence (PubMed): 2889032, 1885595

Reaction 2: Corticosteroids bind to CBG in blood
Corticosteroids + Homologues of SERPINA6 -> CBG:Corticosteroids
Compartment: extracellular region
Enzyme or catalyst: Homologues of SERPINA6, molecular carrier activity
Where:
  Corticosteroids = any of DOC, ALDO, CORT, P4
  DOC = 11-deoxycorticosterone
  ALDO = aldosterone
  P4 = progesterone
  Homologues of SERPINA6 = any of SPIA4, SPIA3, SPIA9(23-405), SPIA1 (SERPINA1), SPIA5
  CBG:Corticosteroids = complex of Corticosteroids, Homologues of SERPINA6
Evidence (PubMed): 7195404, 3299377

Reaction 3: CYP17A1 17-hydroxylates PREG
NADPH + O2 + H+ + PREG -> 17aHPREG + H2O + NADP+
Compartment: cytosol
Enzyme or catalyst: CYP17A1 [endoplasmic reticulum membrane], steroid 17-alpha-monooxygenase activity (EC 1.14.14.19, 1.14.14.32)
Where:
  PREG = pregnenolone
  17aHPREG = 17alpha-hydroxypregnenolone
Evidence (PubMed): 10406467
Leads on, in another pathway, to: CYP17A1 cleaves 17aHPREG to DHA

Reaction 4: CYP21A2 oxidises 17HPROG
NADPH + H+ + O2 + 17aHPROG -> H2O + 11-deoxycortisol + NADP+
Compartment: cytosol
Enzyme or catalyst: CYP21A2 (CYP21A1) [endoplasmic reticulum membrane], progesterone 21-hydroxylase activity
Where:
  17aHPROG = 17alpha-hydroxyprogesterone
Evidence (PubMed): 3487786, 3038528
Follows, from another pathway: CYP17A1 17-hydroxylates P4 to 17aHPROG

Genes (9): CYP17A1, CYP21A1, HSD11B1A, HSD11B2, SERPINA1, SPIA3, SPIA4, SPIA5, SPIA9

Name of the pathway: Glucocorticoid biosynthesis
Reactome R-GGA-194002; GO: glucocorticoid biosynthetic process (GO:0006704)

Parent pathway: Metabolism of steroid hormones

Evidence (PubMed): 15583024